A KEGG organism pathway
Organism: Burkholderia mallei NCTC 10247 (Prokaryotes > Bacteria > Betaproteobacteria > Burkholderia)
Derived from the reference map by orthology, which does not show that the pathway is active here.

[Genes]
BM44_13: 5-formyltetrahydrofolate cyclo-ligase [K01934; EC 6.3.3.2]
BM44_2748: dihydrofolate reductase family protein [K00287; EC 1.5.1.3]
BM44_1275: beta-eliminating lyase family protein [K00600; EC 2.1.2.1]
glyA2 (BM44_4014): serine hydroxymethyltransferase 2 [K00600; EC 2.1.2.1]
thyA (BM44_2742): thymidylate synthase [K00560; EC 2.1.1.45]
metH (BM44_151): methionine synthase [K00548; EC 2.1.1.13]
BM44_152: homocysteine S-methyltransferase family protein [K00548; EC 2.1.1.13]

Name of this pathway: Folate transport and metabolism - Burkholderia mallei NCTC 10247
KEGG pathway bmaz04981
Class: Organismal Systems > Digestive system
